Pathway: Galactose metabolism - Fructilactobacillus hinvesii
KEGG pathway fhin00052
Organism: Fructilactobacillus hinvesii (Prokaryotes > Bacteria > Bacilli > Fructilactobacillus)
The steps and any description are KEGG's general ones. This genome's genes are matched to them by orthology.
Class: Metabolism > Carbohydrate metabolism

UDP-Galf biosynthesis, UDP-Glc => UDP-Galf (module M01004, complete in this genome):
1) UDP-glucose <=> UDP-alpha-D-galactose (R00291, EC 5.1.3.2). Catalysed by UDP-glucose 4-epimerase: galE (M3M39_00530).
2) UDP-alpha-D-galactose <=> UDP-alpha-D-galactofuranose (R00505, EC 5.4.99.9). Catalysed by UDP-galactopyranose mutase: glf (M3M39_00675).

Further reactions:
alpha-D-Glucose <=> alpha-D-Glucose 6-phosphate. ATP + alpha-D-Glucose <=> ADP + alpha-D-Glucose 6-phosphate (R01786, EC 2.7.1.2). Catalysed by glucokinase: M3M39_05465.
Sucrose => D-Glucose + D-Fructose. Sucrose + H2O <=> D-Fructose + D-Glucose (R00801, EC 3.2.1.20, 3.2.1.26). Catalysed by alpha-glucosidase: M3M39_00935; beta-fructofuranosidase: M3M39_00860.
Raffinose => Melibiose. Raffinose + H2O <=> Melibiose + D-Fructose (R02410, EC 3.2.1.26). Catalysed by beta-fructofuranosidase: M3M39_00860.
Stachyose => D-Gal alpha 1->6D-Gal alpha 1->6D-Glucose. Stachyose + H2O <=> D-Gal alpha 1->6D-Gal alpha 1->6D-Glucose + D-Fructose (R03635, EC 3.2.1.26). Catalysed by beta-fructofuranosidase: M3M39_00860.
D-Glucose 1-phosphate <=> UDP-glucose. UTP + D-Glucose 1-phosphate <=> Diphosphate + UDP-glucose (R00289, EC 2.7.7.9). Catalysed by UTP--glucose-1-phosphate uridylyltransferase: galU (M3M39_00745).
D-Glucose 1-phosphate <=> alpha-D-Glucose 6-phosphate (R00959, EC 5.4.2.2). Catalysed by phosphoglucomutase: M3M39_00540.

Modules complete in this genome:
UDP-Galf biosynthesis, UDP-Glc => UDP-Galf (M01004)
